A KEGG organism pathway
Organism: Mycobacterium simiae (Prokaryotes > Bacteria > Actinomycetota > Mycobacterium)
Genes are placed on KEGG's reference pathway by orthology. The organism may not use every step.

Reactions:
1,3,4,6-Tetrachloro-1,4-cyclohexadiene => 2,4,5-Trichloro-2,5-cyclohexadiene-1-ol. 1,3,4,6-Tetrachloro-1,4-cyclohexadiene + H2O <=> 2,4,5-Trichloro-2,5-cyclohexadiene-1-ol + Hydrochloric acid (R05369, EC 3.8.1.5). Catalysed by haloalkane dehalogenase: MSIM_26840, dhmA2_1 (MSIM_43640), dhmA1 (MSIM_44440), dhmA (MSIM_48750), dhmA2_2 (MSIM_48890), dhmA2_3 (MSIM_48960).
2,4,5-Trichloro-2,5-cyclohexadiene-1-ol => 2,5-Dichloro-2,5-cyclohexadiene-1,4-diol. 2,4,5-Trichloro-2,5-cyclohexadiene-1-ol + H2O <=> 2,5-Dichloro-2,5-cyclohexadiene-1,4-diol + Hydrochloric acid (R05370, EC 3.8.1.5). Catalysed by haloalkane dehalogenase: MSIM_26840, dhmA2_1, dhmA1, dhmA, dhmA2_2, dhmA2_3.
Benzene-1,2,4-triol => 2-Maleylacetate. Benzene-1,2,4-triol + Oxygen <=> 2-Maleylacetate (R03891, EC 1.13.11.37). Catalysed by hydroxyquinol 1,2-dioxygenase: MSIM_44860.
2,5-Dichloro-carboxymethylenebut-2-en-4-olide => 2,5-Dichloro-4-oxohex-2-enedioate. 2,5-Dichloro-carboxymethylenebut-2-en-4-olide + H2O <=> 2,5-Dichloro-4-oxohex-2-enedioate (R06835, EC 3.1.1.45). Catalysed by carboxymethylenebutenolidase: MSIM_36940, MSIM_47630.
Chloroacetic acid => Glycolate. Chloroacetic acid + H2O <=> Glycolate + Hydrochloric acid (R05287, EC 3.8.1.2, 3.8.1.3). Catalysed by 2-haloacid dehalogenase: dehII (MSIM_30670), MSIM_44950; haloacetate dehalogenase: MSIM_40490.
cis-2-Chloro-4-carboxymethylenebut-2-en-1,4-olide => 2-Chloromaleylacetate. cis-2-Chloro-4-carboxymethylenebut-2-en-1,4-olide + H2O <=> 2-Chloromaleylacetate (R05511, EC 3.1.1.45). Catalysed by carboxymethylenebutenolidase: MSIM_36940, MSIM_47630.
trans-4-Carboxymethylenebut-2-en-4-olide => 2-Maleylacetate. trans-4-Carboxymethylenebut-2-en-4-olide + H2O <=> 2-Maleylacetate (R06838, EC 3.1.1.45). Catalysed by carboxymethylenebutenolidase: MSIM_36940, MSIM_47630.
cis-4-Carboxymethylenebut-2-en-4-olide => 2-Maleylacetate. cis-4-Carboxymethylenebut-2-en-4-olide + H2O <=> 2-Maleylacetate (R03893, EC 3.1.1.45). Catalysed by carboxymethylenebutenolidase: MSIM_36940, MSIM_47630.
Protoanemonin => cis-Acetylacrylate. Protoanemonin + H2O <=> cis-Acetylacrylate (R05510, EC 3.1.1.45). Catalysed by carboxymethylenebutenolidase: MSIM_36940, MSIM_47630.
beta-1,2,3,4,5,6-Hexachlorocyclohexane => beta-2,3,4,5,6-Pentachlorocyclohexanol. beta-1,2,3,4,5,6-Hexachlorocyclohexane + H2O <=> beta-2,3,4,5,6-Pentachlorocyclohexanol + Hydrochloric acid (R07669, EC 3.8.1.5). Catalysed by haloalkane dehalogenase: MSIM_26840, dhmA2_1, dhmA1, dhmA, dhmA2_2, dhmA2_3.
beta-2,3,4,5,6-Pentachlorocyclohexanol => beta-2,3,5,6-Tetrachloro-1,4-cyclohexanediol. beta-2,3,4,5,6-Pentachlorocyclohexanol + H2O <=> beta-2,3,5,6-Tetrachloro-1,4-cyclohexanediol + Hydrochloric acid (R07670, EC 3.8.1.5). Catalysed by haloalkane dehalogenase: MSIM_26840, dhmA2_1, dhmA1, dhmA, dhmA2_2, dhmA2_3.
2,3,5-Trichlorodienelactone => 2,3,5-Trichloromaleylacetate. 2,3,5-Trichlorodienelactone + H2O <=> 2,3,5-Trichloromaleylacetate (R09136, EC 3.1.1.45). Catalysed by carboxymethylenebutenolidase: MSIM_36940, MSIM_47630.

The pathway described above: Chlorocyclohexane and chlorobenzene degradation - Mycobacterium simiae
KEGG pathway msim00361
Class: Metabolism > Xenobiotics biodegradation and metabolism
